Organism: Solanum tuberosum
Source: MapMan bin assignment (Mercator4 v7, UniTato)

Genes assigned to this bin (1):
- Soltu.DM.02G004920

MapMan bin: Protein homeostasis > ubiquitin-proteasome system > ubiquitin-fold protein conjugation > CULLIN-based E3 ubiquitin ligase activities > CUL4-based E3 ubiquitin ligase complexes > DCAF substrate adaptor component activities > substrate adaptor *(WDR55)
Identifier: 19.2.2.12.5.3.3
Parent bin: Protein homeostasis > ubiquitin-proteasome system > ubiquitin-fold protein conjugation > CULLIN-based E3 ubiquitin ligase activities > CUL4-based E3 ubiquitin ligase complexes > DCAF substrate adaptor component activities
